Starch and sucrose metabolism in Prevotella copri CB7 DSM 18205
Subsystem of AGORA2 Prevotella copri CB7 DSM 18205, a genome-scale metabolic model of Prevotella copri CB7 DSM 18205, version 2.01. It holds 10 reactions and 18 genes.
Reactions are grouped by the subsystem they have in other AGORA2 strains.

1. Amylomaltase (maltotriose), EC 2.4.1.25
   Maltose + maltotriose → D-glucose + Maltotetraose  (cytoplasm)
   Genes: 537011.5.peg.1896 or 537011.5.peg.4648

2. beta-glucosidase (methyl-alpha-D-glucoside), EC 3.2.1.21
   H2O + alpha-Methyl-D-glucoside ⇌ D-glucose + methanol  (cytoplasm)
   Genes: 537011.5.peg.1675 or 537011.5.peg.1855 or (537011.5.peg.1985 and 537011.5.peg.4601) or (537011.5.peg.2299 and 537011.5.peg.3901) or 537011.5.peg.298 or 537011.5.peg.4027 or 537011.5.peg.4328 or 537011.5.peg.5161

3. beta-glucosidase, EC 3.2.1.21
   H2O + beta-Methylglucoside ⇌ D-glucose + methanol  (cytoplasm)
   Genes: 537011.5.peg.1675 or 537011.5.peg.1855 or (537011.5.peg.1985 and 537011.5.peg.4601) or (537011.5.peg.2299 and 537011.5.peg.3901) or 537011.5.peg.298 or 537011.5.peg.4027 or 537011.5.peg.4328 or 537011.5.peg.5161

4. Amylomaltase (maltotetraose), EC 2.4.1.25
   Maltose + Maltotetraose → D-glucose + maltopentaose  (cytoplasm)
   Genes: 537011.5.peg.1896 or 537011.5.peg.4648

5. Amylomaltase (maltopentaose), EC 2.4.1.25
   Maltose + maltopentaose → D-glucose + Maltohexaose  (cytoplasm)
   Genes: 537011.5.peg.1896 or 537011.5.peg.4648

6. Amylomaltase (maltohexaose), EC 2.4.1.25
   Maltose + Maltohexaose → D-glucose + maltoheptaose  (cytoplasm)
   Genes: 537011.5.peg.1896 or 537011.5.peg.4648

7. 1,4-beta-D-Glucan glucohydrolase, EC 3.2.1.21
   cellobiose + H2O → 2 D-glucose  (cytoplasm)
   Genes: 537011.5.peg.1675 or 537011.5.peg.1855 or (537011.5.peg.1985 and 537011.5.peg.4601) or (537011.5.peg.2299 and 537011.5.peg.3901) or 537011.5.peg.298 or 537011.5.peg.4027 or 537011.5.peg.4328 or 537011.5.peg.5161

8. beta-fructofuranosidase, EC 3.2.1.26
   H2O + Sucrose 6-phosphate → D-Fructose + D-Glucose 6-phosphate  (cytoplasm)
   Genes: 537011.5.peg.5184 or 537011.5.peg.5189 or 537011.5.peg.528 or 537011.5.peg.533

9. Glycogen phosphorylase, EC 2.4.1.1
   Glycogen + H+ + phosphate ⇌ D-Glucose 1-phosphate + glycogen(n-1)  (cytoplasm)
   Genes: 537011.5.peg.1672 and 537011.5.peg.5450

10. Alpha-Glucosidase, EC 3.2.1.20
   H2O + Maltose → 2 D-glucose  (cytoplasm)

Genes: 537011.5.peg.1896, 537011.5.peg.4648, 537011.5.peg.1675, 537011.5.peg.1855, 537011.5.peg.1985, 537011.5.peg.4601, 537011.5.peg.2299, 537011.5.peg.3901, 537011.5.peg.298, 537011.5.peg.4027, 537011.5.peg.4328, 537011.5.peg.5161, 537011.5.peg.5184, 537011.5.peg.5189, 537011.5.peg.528, 537011.5.peg.533, 537011.5.peg.1672, 537011.5.peg.5450